Organism: Nonomuraea aridisoli. Proteins placed by automatic annotation (unreviewed entries).

Other members. Genes: C1J01_04155 (A0A2W2EDU5)

Pathway: glycosylphosphatidylinositol-anchor biosynthesis (glycolipid biosynthesis) in Nonomuraea aridisoli.
